Linoleic acid metabolism - Xanthomonas citri subsp. citri 306
KEGG pathway xac00591
Organism: Xanthomonas citri subsp. citri 306 (Prokaryotes > Bacteria > other Gammaproteobacteria > Xanthomonas)
Derived from the reference map by orthology, which does not show that the pathway is active here.
Class: Metabolism > Lipid metabolism

Reactions:
  Phosphatidylcholine => Linoleate. Phosphatidylcholine + H2O <=> 1-Acyl-sn-glycero-3-phosphocholine + Linoleate (R07064, EC 3.1.1.4). Catalysed by phospholipase A1/A2: XAC1463.
  Linoleate => (6Z,9Z,12Z)-Octadecatrienoic acid. Linoleate + 2 Reduced ferredoxin + Oxygen + 2 H+ <=> (6Z,9Z,12Z)-Octadecatrienoic acid + 2 Oxidized ferredoxin + 2 H2O (R07063, EC 1.14.19.46). Catalysed by sn-1 linoleoyl-lipid 6-desaturase: XAC3959.

Compounds on the reference map, across all species:
Phosphatidylcholine; Arachidonate; Linoleate; Dihomo-gamma-linolenate; Rumenic acid; (9Z,11E)-(13S)-13-Hydroperoxyoctadeca-9,11-dienoic acid; (6Z,9Z,12Z)-Octadecatrienoic acid; Crepenynate; (9Z,12Z)-(11S)-11-Hydroperoxyoctadeca-9,12-dienoic acid; (7S,8S)-DiHODE; 13(S)-HODE; 13-OxoODE; 9-OxoODE; 9(S)-HODE; 9(10)-EpOME; 12(13)-EpOME; 9(S)-HPODE; 9,10-DHOME; 12,13-DHOME; 8(R)-HPODE; 12,13-Epoxy-9-hydroxy-10-octadecenoate; 9,12,13-TriHOME; 9,10-Epoxy-13-hydroxy-11-octadecenoate; 9,10,13-TriHOME; 9,10-12,13-Diepoxyoctadecanoate; 9,10-Dihydroxy-12,13-epoxyoctadecanoate; (8E,10R,12Z)-10-Hydroperoxy-8,12-octadecadienoate; 5S,8R-DiHODE

Drugs:
  Metab Dispos 29:652-5 (2001)
